A KEGG organism pathway
Organism: Malania oleifera (Eukaryotes > Plants > Eudicots > Ximeniaceae)
Derived from the reference map by orthology, which does not show that the pathway is active here.

[Interactions and regulation (reference wiring, genes placed by orthology)]
  131146729 [TRPO3]/131167892 [TRPO3] binds 131144655 [CPSF6_7]/131167461 [CPSF6_7].
  131144655 [CPSF6_7]/131167461 [CPSF6_7] binds 131146729 [TRPO3]/131167892 [TRPO3].
  131152351 [RAN]/131152352 [RAN]/131157820 [RAN] binds 131159672 [XPO1].

[Genes]
  131143690: uncharacterized protein LOC131143690 [K22544; EC 3.1.5.-]
  131168637: uncharacterized protein LOC131168637 [K22544; EC 3.1.5.-]
  131155261: peptidyl-prolyl cis-trans isomerase Pin1 [K09578; EC 5.2.1.8]
  131155730: chromatin structure-remodeling complex protein BSH isoform X1 [K11648]
  131144655: uncharacterized protein LOC131144655 [K14398]
  131167461: uncharacterized protein LOC131167461 [K14398]
  131146729: transportin MOS14 isoform X1 [K15436]
  131167892: transportin MOS14 isoform X1 [K15436]
  131145921: probable histone acetyltransferase HAC-like 1 [K04498; EC 2.3.1.48]
  131145993: probable histone acetyltransferase HAC-like 1 [K04498; EC 2.3.1.48]
  131157734: histone acetyltransferase HAC1 [K04498; EC 2.3.1.48]
  131164658: histone acetyltransferase GCN5 isoform X1 [K06062; EC 2.3.1.48]
  131144641: cyclin-T1-3-like isoform X1 [K15188]
  131150720: cyclin-T1-4-like isoform X1 [K15188]
  131162394: cyclin-T1-3 isoform X1 [K15188]
  131146599: transcription elongation factor SPT4 homolog 1-like [K15171]
  131146600: transcription elongation factor SPT4 homolog 1 [K15171]
  131161337: putative transcription elongation factor SPT5 homolog 1 [K15172]
  131159672: protein EXPORTIN 1A isoform X1 [K14290]
  131152351: GTP-binding nuclear protein Ran-3 [K07936]
  131152352: GTP-binding nuclear protein Ran-3-like [K07936]
  131157820: GTP-binding nuclear protein Ran-3-like [K07936]
  131163629: protein ELC-like [K12183]
  131157299: vacuolar protein sorting-associated protein 20 homolog 2 isoform X1 [K12195]
  131157103: vacuolar protein sorting-associated protein 32 homolog 2 [K12194]
  131164134: vacuolar protein sorting-associated protein 32 homolog 2-like [K12194]
  131147231: vacuolar-sorting protein BRO1-like [K12200]
  131148553: protein SUPPRESSOR OF K(+) TRANSPORT GROWTH DEFECT 1 [K12196]
  131152751: protein SUPPRESSOR OF K(+) TRANSPORT GROWTH DEFECT 1-like [K12196]

This pathway is Viral life cycle - HIV-1 - Malania oleifera.
KEGG pathway mof03250
Class: Genetic Information Processing > Information processing in viruses
